3-dehydroquinate biosynthesis I

Organism: Dokdonia sp. MED134
Source: GCF_000152925Cyc (gene list; steps from MetaCyc) (computationally predicted pathway/genome database)

Reaction steps:
1. phosphoenolpyruvate + D-erythrose 4-phosphate + H2O => 3-deoxy-D-arabino-heptulosonate 7-phosphate + phosphate (EC 2.5.1.54; DAHPSYN-RXN)
2. 3-deoxy-D-arabino-heptulosonate 7-phosphate => 3-dehydroquinate + phosphate (EC 4.2.3.4; 3-DEHYDROQUINATE-SYNTHASE-RXN)

Genes (1): MED134_RS14545

Identifier: PWY-6164
Pathway class: 3-Dehydroquinate Biosynthesis
Part of: chorismate biosynthesis I
Linked pathways: D-erythrose 4-phosphate -> pentose phosphate pathway (non-oxidative branch) I; 3-dehydroquinate -> chorismate biosynthesis from 3-dehydroquinate; phosphoenolpyruvate -> Glycolysis
Expected taxonomic range: Chlorophyta; Rhodophyta; Nephridiophagidae; Basidiomycota; Bacillariophyta; Oomycetes; Ascomycota; Apicomplexa; Viridiplantae; Bacteria
